Viral life cycle - HIV-1 - Polynucleobacter corsicus
KEGG pathway pcos03250
Organism: Polynucleobacter corsicus (Prokaryotes > Bacteria > Betaproteobacteria > Polynucleobacter)
Genes are placed on KEGG's reference pathway by orthology. The organism may not use every step.
Class: Genetic Information Processing > Information processing in viruses

Genes
  C2747_05885: peptidylprolyl isomerase [K03767; EC 5.2.1.8]
